A KEGG organism pathway
Organism: Scheffersomyces stipitis (Eukaryotes > Fungi > Ascomycetes > Pichiomycetes)
The steps and any description are KEGG's general ones. This genome's genes are matched to them by orthology.

Reaction sequence 1:
1) Pyruvate => (S)-2-Acetolactate. (S)-2-Acetolactate + CO2 <=> 2 Pyruvate (R00226, EC 2.2.1.6). Catalysed by acetolactate synthase I/II/III large subunit: ILV2 (PICST_44973); acetolactate synthase I/III small subunit: ILV6 (PICST_80460).
2) (S)-2-Acetolactate <=> 3-Hydroxy-3-methyl-2-oxobutanoic acid (R05071, EC 1.1.1.86). Catalysed by ketol-acid reductoisomerase: ILV5 (PICST_78299).
3) 3-Hydroxy-3-methyl-2-oxobutanoic acid <=> (R)-2,3-Dihydroxy-3-methylbutanoate. (R)-2,3-Dihydroxy-3-methylbutanoate + NADP+ <=> 3-Hydroxy-3-methyl-2-oxobutanoic acid + NADPH + H+ (R04440, EC 1.1.1.86). Catalysed by ketol-acid reductoisomerase: ILV5.
Alternative to steps 2-3: (S)-2-Acetolactate => (R)-2,3-Dihydroxy-3-methylbutanoate. (R)-2,3-Dihydroxy-3-methylbutanoate + NADP+ <=> (S)-2-Acetolactate + NADPH + H+ (R04439, EC 1.1.1.86). Catalysed by ketol-acid reductoisomerase: ILV5.
4) (R)-2,3-Dihydroxy-3-methylbutanoate => 3-Methyl-2-oxobutanoic acid. (R)-2,3-Dihydroxy-3-methylbutanoate <=> 3-Methyl-2-oxobutanoic acid + H2O (R04441, EC 4.2.1.9). Catalysed by dihydroxy-acid dehydratase: ILV3 (PICST_75802).
5) 3-Methyl-2-oxobutanoic acid => L-Valine. L-Valine + 2-Oxoglutarate <=> 3-Methyl-2-oxobutanoic acid + L-Glutamate (R01214, EC 2.6.1.42). Catalysed by branched-chain amino acid aminotransferase: PICST_34985, BAT2 (PICST_84005).
6) New starting compound: 2-Oxobutanoate => (S)-2-Aceto-2-hydroxybutanoate. Pyruvate + 2-Oxobutanoate <=> (S)-2-Aceto-2-hydroxybutanoate + CO2 (R08648, EC 2.2.1.6). Catalysed by acetolactate synthase I/II/III large subunit: ILV2; acetolactate synthase I/III small subunit: ILV6.
7) (S)-2-Aceto-2-hydroxybutanoate <=> (R)-3-Hydroxy-3-methyl-2-oxopentanoate (R05069, EC 1.1.1.86). Catalysed by ketol-acid reductoisomerase: ILV5.
8) (R)-3-Hydroxy-3-methyl-2-oxopentanoate <=> (R)-2,3-Dihydroxy-3-methylpentanoate. (R)-2,3-Dihydroxy-3-methylpentanoate + NADP+ <=> (R)-3-Hydroxy-3-methyl-2-oxopentanoate + NADPH + H+ (R05068, EC 1.1.1.86). Catalysed by ketol-acid reductoisomerase: ILV5.
9) (R)-2,3-Dihydroxy-3-methylpentanoate => (S)-3-Methyl-2-oxopentanoic acid. (R)-2,3-Dihydroxy-3-methylpentanoate <=> (S)-3-Methyl-2-oxopentanoic acid + H2O (R05070, EC 4.2.1.9). Catalysed by dihydroxy-acid dehydratase: ILV3.
10) (S)-3-Methyl-2-oxopentanoic acid => L-Isoleucine. L-Isoleucine + 2-Oxoglutarate <=> (S)-3-Methyl-2-oxopentanoic acid + L-Glutamate (R02199, EC 2.6.1.42). Catalysed by branched-chain amino acid aminotransferase: PICST_34985, BAT2.

Reaction sequence 2:
1) 3-Methyl-2-oxobutanoic acid + Acetyl-CoA => alpha-Isopropylmalate. alpha-Isopropylmalate + CoA <=> Acetyl-CoA + 3-Methyl-2-oxobutanoic acid + H2O (R01213, EC 2.3.3.13). Catalysed by 2-isopropylmalate synthase: LEU4 (PICST_68770), LEU6 (PICST_89189).
2) alpha-Isopropylmalate <=> (2R,3S)-3-Isopropylmalate. alpha-Isopropylmalate <=> 2-Isopropylmaleate + H2O (R03968, EC 4.2.1.33). Catalysed by 3-isopropylmalate dehydratase: LEU1 (PICST_68659). Then: (2R,3S)-3-Isopropylmalate <=> 2-Isopropylmaleate + H2O (R04001, EC 4.2.1.33). Catalysed by 3-isopropylmalate dehydratase: LEU1.
3) (2R,3S)-3-Isopropylmalate => 4-Methyl-2-oxopentanoate. (2R,3S)-3-Isopropylmalate + NAD+ <=> (2S)-2-Isopropyl-3-oxosuccinate + NADH + H+ (R04426, EC 1.1.1.85). Catalysed by 3-isopropylmalate dehydrogenase: LEU2 (PICST_68561). Then: 4-Methyl-2-oxopentanoate + CO2 <=> (2S)-2-Isopropyl-3-oxosuccinate (R01652). Non-enzymatic.

Further reactions:
L-Threonine => 2-Oxobutanoate. L-Threonine <=> 2-Oxobutanoate + Ammonia (R00996, EC 4.3.1.19). Catalysed by threonine dehydratase: ILV1 (PICST_83915); L-serine/L-threonine ammonia-lyase: PICST_30154, PICST_54974.
D-erythro-3-Methylmalate => 2-Oxobutanoate. 2-Oxobutanoate + CO2 + NADH + H+ <=> D-erythro-3-Methylmalate + NAD+ (R00994, EC 1.1.1.85). Catalysed by 3-isopropylmalate dehydrogenase: LEU2.
L-Leucine <=> 4-Methyl-2-oxopentanoate. L-Leucine + 2-Oxoglutarate <=> 4-Methyl-2-oxopentanoate + L-Glutamate (R01090, EC 2.6.1.42). Catalysed by branched-chain amino acid aminotransferase: PICST_34985, BAT2.

Compounds on the reference map, across all species:
Pyruvate; Acetyl-CoA; 2-Oxobutanoate; L-Leucine; 3-Methyl-2-oxobutanoic acid; L-Valine; L-Threonine; 4-Methyl-2-oxopentanoate; L-Isoleucine; (S)-3-Methyl-2-oxopentanoic acid; 2-Methylmaleate; alpha-Isopropylmalate; (R)-2-Methylmalate; 2-Isopropylmaleate; 3-Hydroxy-3-methyl-2-oxobutanoic acid; (2S)-2-Isopropyl-3-oxosuccinate; (R)-2,3-Dihydroxy-3-methylbutanoate; (2R,3S)-3-Isopropylmalate; (S)-2-Aceto-2-hydroxybutanoate; (R)-2,3-Dihydroxy-3-methylpentanoate; (S)-2-Acetolactate; D-erythro-3-Methylmalate; (R)-3-Hydroxy-3-methyl-2-oxopentanoate

The pathway described above: Valine, leucine and isoleucine biosynthesis - Scheffersomyces stipitis
KEGG pathway pic00290
Class: Metabolism > Amino acid metabolism

Modules complete in this genome:
Valine/isoleucine biosynthesis, pyruvate => valine / 2-oxobutanoate => isoleucine (M00019)
Isoleucine biosynthesis, threonine => 2-oxobutanoate => isoleucine (M00570)
Leucine biosynthesis, 2-oxoisovalerate => 2-oxoisocaproate (M00432)

Related pathways:
Glycine, serine and threonine metabolism; Valine, leucine and isoleucine degradation; Pyruvate metabolism
